Clusters of the STRING functional association network
Organism: Dinothrombium tinctorium
Each line gives the genes, then the name.

B4U79_11763 (40S ribosomal protein S6-like protein); B4U79_05326 (60s ribosomal protein L10-like protein); B4U79_14885 (60S ribosomal protein L8-like protein); B4U79_01802 (60S ribosomal protein L6-like protein); B4U79_10334 (Uncharacterized protein); B4U79_05739 (mRNA cap guanine-N7 methyltransferase-like protein); B4U79_14465 (60S ribosomal protein L31-like protein); B4U79_02823 (Ribosomal protein L19); B4U79_05605 (60S ribosomal protein L36); B4U79_10273 (40S ribosomal protein S8); B4U79_11199 (60S ribosomal protein L13); B4U79_11925 (60S ribosomal protein L27-like protein); B4U79_02293 (40S ribosomal protein S26); B4U79_09430 (40S ribosomal protein S27); B4U79_12741 (Ribosomal protein S10-like protein); B4U79_12458 (60S ribosomal protein L35-like protein); B4U79_03755 (60S ribosomal protein L37a-like protein); B4U79_04916 (Ribosomal protein L24-like protein); B4U79_12600 (Ribosomal protein LP1-like protein); B4U79_08775 (S4 RNA-binding domain-containing protein); B4U79_10904 (40S ribosomal protein S19-like protein); B4U79_01128 (60S Ribosomal Protein L32-like protein); B4U79_01475 (Putative 40S ribosomal protein RPS20-like protein); B4U79_05712 (Uncharacterized protein); B4U79_11496 (Guanine nucleotide-binding protein subunit beta-2-like 1); B4U79_05718 (Cell protein CPr6-like protein); B4U79_09094 (60S ribosomal protein L18a); B4U79_05968 (Ribosomal protein L35a-like protein); B4U79_07401 (Ribosomal protein L37); B4U79_13437 (40S ribosomal protein S5-like protein); B4U79_02903 (40S ribosomal protein S12); B4U79_10852 (Ribosomal protein); B4U79_15019 (Ribosomal protein L15); B4U79_00182 (Ribosomal protein S16-like protein); B4U79_04819 (60S ribosomal protein L39-like protein); B4U79_13680 (40S ribosomal protein S17-like protein); B4U79_08829 (40S ribosomal protein S25); B4U79_09077 (60S ribosomal protein L30-like protein); B4U79_11467 (40S ribosomal protein S3a); B4U79_02914 (60s ribosomal protein L14-like protein); B4U79_06845 (60S ribosomal protein L26-like protein); B4U79_03352 (60S ribosomal protein L21-like protein); B4U79_02192 (60S ribosomal protein L9-like protein); B4U79_14428 (60S ribosomal protein L18-like protein); B4U79_07510 (40S ribosomal protein S9-like protein); B4U79_15914 (60S ribosomal protein L44-like protein); B4U79_06411 (40S ribosomal protein SA); B4U79_02377 (60S ribosomal protein L22-like protein); B4U79_06504 (60S ribosomal protein L13a-like protein); B4U79_03989 (Putative ribosomal protein L27Ae-like protein) -> GTP hydrolysis and joining of the 60S ribosomal subunit
B4U79_11763 (40S ribosomal protein S6-like protein); B4U79_05326 (60s ribosomal protein L10-like protein); B4U79_14885 (60S ribosomal protein L8-like protein); B4U79_01802 (60S ribosomal protein L6-like protein); B4U79_10334 (Uncharacterized protein); B4U79_14465 (60S ribosomal protein L31-like protein); B4U79_02823 (Ribosomal protein L19); B4U79_05605 (60S ribosomal protein L36); B4U79_10273 (40S ribosomal protein S8); B4U79_11199 (60S ribosomal protein L13); B4U79_11925 (60S ribosomal protein L27-like protein); B4U79_02293 (40S ribosomal protein S26); B4U79_09430 (40S ribosomal protein S27); B4U79_12741 (Ribosomal protein S10-like protein); B4U79_12458 (60S ribosomal protein L35-like protein); B4U79_03755 (60S ribosomal protein L37a-like protein); B4U79_04916 (Ribosomal protein L24-like protein); B4U79_12600 (Ribosomal protein LP1-like protein); B4U79_08775 (S4 RNA-binding domain-containing protein); B4U79_10904 (40S ribosomal protein S19-like protein); B4U79_01475 (Putative 40S ribosomal protein RPS20-like protein); B4U79_05712 (Uncharacterized protein); B4U79_11496 (Guanine nucleotide-binding protein subunit beta-2-like 1); B4U79_05718 (Cell protein CPr6-like protein); B4U79_09094 (60S ribosomal protein L18a); B4U79_05968 (Ribosomal protein L35a-like protein); B4U79_07401 (Ribosomal protein L37); B4U79_13437 (40S ribosomal protein S5-like protein); B4U79_02903 (40S ribosomal protein S12); B4U79_10852 (Ribosomal protein); B4U79_15019 (Ribosomal protein L15); B4U79_00182 (Ribosomal protein S16-like protein); B4U79_13680 (40S ribosomal protein S17-like protein); B4U79_08829 (40S ribosomal protein S25); B4U79_09077 (60S ribosomal protein L30-like protein); B4U79_11467 (40S ribosomal protein S3a); B4U79_02914 (60s ribosomal protein L14-like protein); B4U79_06845 (60S ribosomal protein L26-like protein); B4U79_02192 (60S ribosomal protein L9-like protein); B4U79_14428 (60S ribosomal protein L18-like protein); B4U79_07510 (40S ribosomal protein S9-like protein); B4U79_15914 (60S ribosomal protein L44-like protein); B4U79_06411 (40S ribosomal protein SA); B4U79_06504 (60S ribosomal protein L13a-like protein); B4U79_03989 (Putative ribosomal protein L27Ae-like protein) -> GTP hydrolysis and joining of the 60S ribosomal subunit
B4U79_11763 (40S ribosomal protein S6-like protein); B4U79_14885 (60S ribosomal protein L8-like protein); B4U79_01802 (60S ribosomal protein L6-like protein); B4U79_10334 (Uncharacterized protein); B4U79_14465 (60S ribosomal protein L31-like protein); B4U79_02823 (Ribosomal protein L19); B4U79_05605 (60S ribosomal protein L36); B4U79_10273 (40S ribosomal protein S8); B4U79_11199 (60S ribosomal protein L13); B4U79_11925 (60S ribosomal protein L27-like protein); B4U79_12741 (Ribosomal protein S10-like protein); B4U79_03755 (60S ribosomal protein L37a-like protein); B4U79_04916 (Ribosomal protein L24-like protein); B4U79_08775 (S4 RNA-binding domain-containing protein); B4U79_10904 (40S ribosomal protein S19-like protein); B4U79_01475 (Putative 40S ribosomal protein RPS20-like protein); B4U79_05712 (Uncharacterized protein); B4U79_05718 (Cell protein CPr6-like protein); B4U79_09094 (60S ribosomal protein L18a); B4U79_05968 (Ribosomal protein L35a-like protein); B4U79_07401 (Ribosomal protein L37); B4U79_13437 (40S ribosomal protein S5-like protein); B4U79_02903 (40S ribosomal protein S12); B4U79_15019 (Ribosomal protein L15); B4U79_00182 (Ribosomal protein S16-like protein); B4U79_09077 (60S ribosomal protein L30-like protein); B4U79_11467 (40S ribosomal protein S3a); B4U79_02914 (60s ribosomal protein L14-like protein); B4U79_06845 (60S ribosomal protein L26-like protein); B4U79_14428 (60S ribosomal protein L18-like protein); B4U79_07510 (40S ribosomal protein S9-like protein); B4U79_15914 (60S ribosomal protein L44-like protein); B4U79_06504 (60S ribosomal protein L13a-like protein); B4U79_03989 (Putative ribosomal protein L27Ae-like protein) -> GTP hydrolysis and joining of the 60S ribosomal subunit
B4U79_08589 (Serine/threonine-protein kinase TBK1-like protein); B4U79_00929 (Ubiquitin carboxyl-terminal hydrolase CYLD-like protein); B4U79_17713 (E3 ubiquitin-protein ligase NRDP1-like isoform X1); B4U79_05365 (UV excision repair protein RAD23 B-like protein); B4U79_01581 (Ubiquitin/60s ribosomal protein L40-like protein); B4U79_01921 (AN1-type zinc finger protein 4-like protein); B4U79_10692 (Ubiquitin thioesterase Zranb1-like protein); B4U79_06714 (Ubiquitin-like protein 7); B4U79_13965 (Baculoviral IAP repeat-containing protein 7-B-like protein); B4U79_03638 (E3 ubiquitin-protein ligase mind-bomb-like protein); B4U79_05679 (RanBP-type and C3HC4-type zinc finger-containing protein 1-like protei); B4U79_01008 (Ubiquilin-1-like protein); B4U79_12250 (Pleckstriny domain-containing family G member 5-like protein); B4U79_12902 (OTU domain-containing protein-like protein); B4U79_03128 (Pleckstriny domain-containing family G member 5-like protein); B4U79_03681 (OTU domain-containing protein 7B-like protein); B4U79_11607 (E3 ubiquitin-protein ligase MIB2-like protein); B4U79_17648 (E3 ubiquitin-protein ligase NRDP1-like protein); B4U79_18985 (E3 ubiquitin-protein ligase NRDP1-like protein); B4U79_05969 (E3 ubiquitin-protein ligase PDZRN3-like protein); B4U79_02576 (IBR domain containing protein-like protein); B4U79_03077 (E3 ubiquitin-protein ligase NRDP1-like protein) -> Mixed, incl. Polyubiquitin modification-dependent protein binding, and Regulation of TNFR1 signaling
B4U79_08589 (Serine/threonine-protein kinase TBK1-like protein); B4U79_00929 (Ubiquitin carboxyl-terminal hydrolase CYLD-like protein); B4U79_17713 (E3 ubiquitin-protein ligase NRDP1-like isoform X1); B4U79_05365 (UV excision repair protein RAD23 B-like protein); B4U79_01581 (Ubiquitin/60s ribosomal protein L40-like protein); B4U79_01921 (AN1-type zinc finger protein 4-like protein); B4U79_06714 (Ubiquitin-like protein 7); B4U79_03638 (E3 ubiquitin-protein ligase mind-bomb-like protein); B4U79_01008 (Ubiquilin-1-like protein); B4U79_12902 (OTU domain-containing protein-like protein); B4U79_11607 (E3 ubiquitin-protein ligase MIB2-like protein); B4U79_17648 (E3 ubiquitin-protein ligase NRDP1-like protein); B4U79_18985 (E3 ubiquitin-protein ligase NRDP1-like protein); B4U79_05969 (E3 ubiquitin-protein ligase PDZRN3-like protein); B4U79_03077 (E3 ubiquitin-protein ligase NRDP1-like protein) -> Mixed, incl. Regulation of TNFR1 signaling, and Ubiquilin
B4U79_08589 (Serine/threonine-protein kinase TBK1-like protein); B4U79_00929 (Ubiquitin carboxyl-terminal hydrolase CYLD-like protein); B4U79_05365 (UV excision repair protein RAD23 B-like protein); B4U79_01581 (Ubiquitin/60s ribosomal protein L40-like protein); B4U79_01921 (AN1-type zinc finger protein 4-like protein); B4U79_06714 (Ubiquitin-like protein 7); B4U79_03638 (E3 ubiquitin-protein ligase mind-bomb-like protein); B4U79_01008 (Ubiquilin-1-like protein); B4U79_11607 (E3 ubiquitin-protein ligase MIB2-like protein); B4U79_05969 (E3 ubiquitin-protein ligase PDZRN3-like protein) -> Mixed, incl. Ubiquilin, and Mind bomb, SH3 repeat domain
B4U79_05326 (60s ribosomal protein L10-like protein); B4U79_12458 (60S ribosomal protein L35-like protein); B4U79_12600 (Ribosomal protein LP1-like protein); B4U79_10852 (Ribosomal protein); B4U79_13680 (40S ribosomal protein S17-like protein); B4U79_08829 (40S ribosomal protein S25); B4U79_06411 (40S ribosomal protein SA) -> Mixed, incl. Ribosomal S17, and Ribosomal protein S2
B4U79_05365 (UV excision repair protein RAD23 B-like protein); B4U79_01581 (Ubiquitin/60s ribosomal protein L40-like protein); B4U79_01921 (AN1-type zinc finger protein 4-like protein); B4U79_01008 (Ubiquilin-1-like protein); B4U79_11607 (E3 ubiquitin-protein ligase MIB2-like protein) -> Heat shock chaperonin-binding, and Mind bomb, SH3 repeat domain
B4U79_01150 (60S ribosomal protein L12-like protein); B4U79_00979 (60S acidic ribosomal protein P0); B4U79_07079 (60S ribosomal protein L7a-like protein); B4U79_08244 (Putative 60S acidic ribosomal protein P2-like protein); B4U79_10580 (60S ribosomal protein L4-A-like protein) -> 60s Acidic ribosomal protein, and Ribosomal protein L7A/L8
B4U79_09811 (Uncharacterized protein); B4U79_00455 (40S ribosomal protein S15-like protein); B4U79_07360 (60S ribosomal protein L5-like protein); B4U79_07173 (Ribosomal protein L2-like protein); B4U79_04499 (Elongation factor Tu-like protein); B4U79_02933 (Ribosome-recycling factor-like protein); B4U79_09585 (Small subunit ribosomal protein 14-like protein); B4U79_04412 (Putative ribosomal protein L13-like protein); B4U79_01929 (39S ribosomal protein L19: mitochondrial-like protein); B4U79_07440 (60S ribosomal protein L23-like protein); B4U79_04724 (Methionine aminopeptidase); B4U79_00476 (Protein transport protein Sec61 subunit alpha-like isoform 2); B4U79_14031 (Translation factor GUF1 homolog, mitochondrial); B4U79_09571 (Uncharacterized protein); B4U79_08469 (39S ribosomal protein L1-like protein); B4U79_02291 (60S ribosomal protein L3-like protein); B4U79_01701 (Elongation factor Tu); B4U79_00897 (39S ribosomal protein L36-like protein); B4U79_14710 (39S ribosomal protein L24: mitochondrial-like protein); B4U79_06291 (39S ribosomal protein L11-like protein); B4U79_10335 (Elongation factor Tu: mitochondrial-like protein 1); B4U79_01709 (39S ribosomal protein L20-like protein); B4U79_04834 (39S ribosomal protein L15: mitochondrial-like isoform X2); B4U79_03495 (Peptidyl-tRNA hydrolase-like protein); B4U79_16699 (Nucleotide exchange factor SIL1-like protein); B4U79_01414 (Ribosomal protein S15-like protein); B4U79_05005 (Uncharacterized protein); B4U79_00239 (39S ribosomal protein L4-like protein); B4U79_10228 (39S ribosomal protein L12-like protein); B4U79_13037 (28S ribosomal protein S16: mitochondrial-like protein); B4U79_13232 (Arrestin: lateral eye-like protein); B4U79_16551 (Nucleotide exchange factor SIL1-like protein); B4U79_04726 (Elongation factor Tu); B4U79_08826 (40S ribosomal protein S3-like protein); B4U79_01209 (40S ribosomal protein S11-like protein); B4U79_05896 (40S ribosomal protein S12: mitochondrial-like protein); B4U79_00967 (RIBOSOMAL_L9 domain-containing protein); B4U79_06961 (Elongation factor Tu GTP-binding domain-containing protein 1-like prot); B4U79_15049 (Methionine aminopeptidase 2); B4U79_08039 (Ribosomal protein-like protein); B4U79_00404 (39S ribosomal protein L22-like protein); B4U79_12714 (39S ribosomal protein L32-like protein); B4U79_01153 (Peptide chain release factor 1-like: mitochondrial); B4U79_09980 (39S ribosomal protein L21: mitochondrial-like protein); B4U79_10269 (60S ribosomal protein L11-like isoform X1); B4U79_00620 (Translation initiation factor IF-2: mitochondrial-like protein); B4U79_06567 (60S ribosomal protein L23a-like protein); B4U79_14015 (Elongation factor G, mitochondrial); B4U79_16849 (Elongation factor Ts, mitochondrial) -> Mitochondrial translation, and SRP-dependent cotranslational protein targeting to membrane, translocation
B4U79_09811 (Uncharacterized protein); B4U79_00455 (40S ribosomal protein S15-like protein); B4U79_07360 (60S ribosomal protein L5-like protein); B4U79_07173 (Ribosomal protein L2-like protein); B4U79_02933 (Ribosome-recycling factor-like protein); B4U79_09585 (Small subunit ribosomal protein 14-like protein); B4U79_04412 (Putative ribosomal protein L13-like protein); B4U79_01929 (39S ribosomal protein L19: mitochondrial-like protein); B4U79_07440 (60S ribosomal protein L23-like protein); B4U79_00476 (Protein transport protein Sec61 subunit alpha-like isoform 2); B4U79_14031 (Translation factor GUF1 homolog, mitochondrial); B4U79_09571 (Uncharacterized protein); B4U79_08469 (39S ribosomal protein L1-like protein); B4U79_02291 (60S ribosomal protein L3-like protein); B4U79_01701 (Elongation factor Tu); B4U79_00897 (39S ribosomal protein L36-like protein); B4U79_14710 (39S ribosomal protein L24: mitochondrial-like protein); B4U79_06291 (39S ribosomal protein L11-like protein); B4U79_01709 (39S ribosomal protein L20-like protein); B4U79_04834 (39S ribosomal protein L15: mitochondrial-like isoform X2); B4U79_03495 (Peptidyl-tRNA hydrolase-like protein); B4U79_16699 (Nucleotide exchange factor SIL1-like protein); B4U79_01414 (Ribosomal protein S15-like protein); B4U79_05005 (Uncharacterized protein); B4U79_00239 (39S ribosomal protein L4-like protein); B4U79_10228 (39S ribosomal protein L12-like protein); B4U79_13037 (28S ribosomal protein S16: mitochondrial-like protein); B4U79_13232 (Arrestin: lateral eye-like protein); B4U79_16551 (Nucleotide exchange factor SIL1-like protein); B4U79_08826 (40S ribosomal protein S3-like protein); B4U79_01209 (40S ribosomal protein S11-like protein); B4U79_05896 (40S ribosomal protein S12: mitochondrial-like protein); B4U79_00967 (RIBOSOMAL_L9 domain-containing protein); B4U79_08039 (Ribosomal protein-like protein); B4U79_00404 (39S ribosomal protein L22-like protein); B4U79_12714 (39S ribosomal protein L32-like protein); B4U79_01153 (Peptide chain release factor 1-like: mitochondrial); B4U79_09980 (39S ribosomal protein L21: mitochondrial-like protein); B4U79_10269 (60S ribosomal protein L11-like isoform X1); B4U79_00620 (Translation initiation factor IF-2: mitochondrial-like protein); B4U79_06567 (60S ribosomal protein L23a-like protein); B4U79_14015 (Elongation factor G, mitochondrial); B4U79_16849 (Elongation factor Ts, mitochondrial) -> Mitochondrial translation, and SRP-dependent cotranslational protein targeting to membrane, translocation
B4U79_09811 (Uncharacterized protein); B4U79_00455 (40S ribosomal protein S15-like protein); B4U79_07360 (60S ribosomal protein L5-like protein); B4U79_07173 (Ribosomal protein L2-like protein); B4U79_02933 (Ribosome-recycling factor-like protein); B4U79_09585 (Small subunit ribosomal protein 14-like protein); B4U79_04412 (Putative ribosomal protein L13-like protein); B4U79_01929 (39S ribosomal protein L19: mitochondrial-like protein); B4U79_07440 (60S ribosomal protein L23-like protein); B4U79_00476 (Protein transport protein Sec61 subunit alpha-like isoform 2); B4U79_09571 (Uncharacterized protein); B4U79_08469 (39S ribosomal protein L1-like protein); B4U79_02291 (60S ribosomal protein L3-like protein); B4U79_00897 (39S ribosomal protein L36-like protein); B4U79_14710 (39S ribosomal protein L24: mitochondrial-like protein); B4U79_06291 (39S ribosomal protein L11-like protein); B4U79_01709 (39S ribosomal protein L20-like protein); B4U79_04834 (39S ribosomal protein L15: mitochondrial-like isoform X2); B4U79_03495 (Peptidyl-tRNA hydrolase-like protein); B4U79_01414 (Ribosomal protein S15-like protein); B4U79_05005 (Uncharacterized protein); B4U79_00239 (39S ribosomal protein L4-like protein); B4U79_10228 (39S ribosomal protein L12-like protein); B4U79_13037 (28S ribosomal protein S16: mitochondrial-like protein); B4U79_13232 (Arrestin: lateral eye-like protein); B4U79_16551 (Nucleotide exchange factor SIL1-like protein); B4U79_08826 (40S ribosomal protein S3-like protein); B4U79_01209 (40S ribosomal protein S11-like protein); B4U79_05896 (40S ribosomal protein S12: mitochondrial-like protein); B4U79_00967 (RIBOSOMAL_L9 domain-containing protein); B4U79_08039 (Ribosomal protein-like protein); B4U79_00404 (39S ribosomal protein L22-like protein); B4U79_12714 (39S ribosomal protein L32-like protein); B4U79_09980 (39S ribosomal protein L21: mitochondrial-like protein); B4U79_10269 (60S ribosomal protein L11-like isoform X1); B4U79_00620 (Translation initiation factor IF-2: mitochondrial-like protein); B4U79_06567 (60S ribosomal protein L23a-like protein); B4U79_16849 (Elongation factor Ts, mitochondrial) -> Organellar large ribosomal subunit, and GTP hydrolysis and joining of the 60S ribosomal subunit
B4U79_09811 (Uncharacterized protein); B4U79_00455 (40S ribosomal protein S15-like protein); B4U79_07360 (60S ribosomal protein L5-like protein); B4U79_07173 (Ribosomal protein L2-like protein); B4U79_09585 (Small subunit ribosomal protein 14-like protein); B4U79_04412 (Putative ribosomal protein L13-like protein); B4U79_01929 (39S ribosomal protein L19: mitochondrial-like protein); B4U79_07440 (60S ribosomal protein L23-like protein); B4U79_00476 (Protein transport protein Sec61 subunit alpha-like isoform 2); B4U79_09571 (Uncharacterized protein); B4U79_08469 (39S ribosomal protein L1-like protein); B4U79_02291 (60S ribosomal protein L3-like protein); B4U79_00897 (39S ribosomal protein L36-like protein); B4U79_14710 (39S ribosomal protein L24: mitochondrial-like protein); B4U79_06291 (39S ribosomal protein L11-like protein); B4U79_01709 (39S ribosomal protein L20-like protein); B4U79_04834 (39S ribosomal protein L15: mitochondrial-like isoform X2); B4U79_01414 (Ribosomal protein S15-like protein); B4U79_05005 (Uncharacterized protein); B4U79_00239 (39S ribosomal protein L4-like protein); B4U79_10228 (39S ribosomal protein L12-like protein); B4U79_13037 (28S ribosomal protein S16: mitochondrial-like protein); B4U79_13232 (Arrestin: lateral eye-like protein); B4U79_08826 (40S ribosomal protein S3-like protein); B4U79_01209 (40S ribosomal protein S11-like protein); B4U79_05896 (40S ribosomal protein S12: mitochondrial-like protein); B4U79_00967 (RIBOSOMAL_L9 domain-containing protein); B4U79_08039 (Ribosomal protein-like protein); B4U79_00404 (39S ribosomal protein L22-like protein); B4U79_12714 (39S ribosomal protein L32-like protein); B4U79_09980 (39S ribosomal protein L21: mitochondrial-like protein); B4U79_10269 (60S ribosomal protein L11-like isoform X1); B4U79_06567 (60S ribosomal protein L23a-like protein) -> Organellar large ribosomal subunit, and GTP hydrolysis and joining of the 60S ribosomal subunit
B4U79_09811 (Uncharacterized protein); B4U79_00455 (40S ribosomal protein S15-like protein); B4U79_07360 (60S ribosomal protein L5-like protein); B4U79_07173 (Ribosomal protein L2-like protein); B4U79_04412 (Putative ribosomal protein L13-like protein); B4U79_01929 (39S ribosomal protein L19: mitochondrial-like protein); B4U79_07440 (60S ribosomal protein L23-like protein); B4U79_02291 (60S ribosomal protein L3-like protein); B4U79_00897 (39S ribosomal protein L36-like protein); B4U79_14710 (39S ribosomal protein L24: mitochondrial-like protein); B4U79_01709 (39S ribosomal protein L20-like protein); B4U79_04834 (39S ribosomal protein L15: mitochondrial-like isoform X2); B4U79_05005 (Uncharacterized protein); B4U79_00239 (39S ribosomal protein L4-like protein); B4U79_10228 (39S ribosomal protein L12-like protein); B4U79_13037 (28S ribosomal protein S16: mitochondrial-like protein); B4U79_13232 (Arrestin: lateral eye-like protein); B4U79_01209 (40S ribosomal protein S11-like protein); B4U79_05896 (40S ribosomal protein S12: mitochondrial-like protein); B4U79_00967 (RIBOSOMAL_L9 domain-containing protein); B4U79_08039 (Ribosomal protein-like protein); B4U79_00404 (39S ribosomal protein L22-like protein); B4U79_12714 (39S ribosomal protein L32-like protein); B4U79_09980 (39S ribosomal protein L21: mitochondrial-like protein); B4U79_10269 (60S ribosomal protein L11-like isoform X1); B4U79_06567 (60S ribosomal protein L23a-like protein) -> Organellar large ribosomal subunit, and Organellar small ribosomal subunit
B4U79_09811 (Uncharacterized protein); B4U79_07360 (60S ribosomal protein L5-like protein); B4U79_07440 (60S ribosomal protein L23-like protein); B4U79_02291 (60S ribosomal protein L3-like protein); B4U79_01709 (39S ribosomal protein L20-like protein); B4U79_10228 (39S ribosomal protein L12-like protein); B4U79_13037 (28S ribosomal protein S16: mitochondrial-like protein); B4U79_13232 (Arrestin: lateral eye-like protein); B4U79_01209 (40S ribosomal protein S11-like protein); B4U79_00967 (RIBOSOMAL_L9 domain-containing protein); B4U79_08039 (Ribosomal protein-like protein); B4U79_10269 (60S ribosomal protein L11-like isoform X1); B4U79_06567 (60S ribosomal protein L23a-like protein) -> Structural constituent of ribosome
B4U79_07173 (Ribosomal protein L2-like protein); B4U79_04412 (Putative ribosomal protein L13-like protein); B4U79_00897 (39S ribosomal protein L36-like protein); B4U79_14710 (39S ribosomal protein L24: mitochondrial-like protein); B4U79_04834 (39S ribosomal protein L15: mitochondrial-like isoform X2); B4U79_05005 (Uncharacterized protein); B4U79_00239 (39S ribosomal protein L4-like protein); B4U79_05896 (40S ribosomal protein S12: mitochondrial-like protein); B4U79_00404 (39S ribosomal protein L22-like protein); B4U79_09980 (39S ribosomal protein L21: mitochondrial-like protein) -> Organellar large ribosomal subunit
B4U79_04412 (Putative ribosomal protein L13-like protein); B4U79_14710 (39S ribosomal protein L24: mitochondrial-like protein); B4U79_04834 (39S ribosomal protein L15: mitochondrial-like isoform X2); B4U79_00404 (39S ribosomal protein L22-like protein); B4U79_09980 (39S ribosomal protein L21: mitochondrial-like protein) -> Mixed, incl. Ribosomal protein L15, and Ribosomal protein L13
B4U79_09585 (Small subunit ribosomal protein 14-like protein); B4U79_00476 (Protein transport protein Sec61 subunit alpha-like isoform 2); B4U79_09571 (Uncharacterized protein); B4U79_01414 (Ribosomal protein S15-like protein); B4U79_08826 (40S ribosomal protein S3-like protein) -> Mixed, incl. Ribosomal protein S14/S29, and Ribosomal S11, conserved site
SRP54 (Signal recognition particle 54 kDa protein); B4U79_10788 (Signal recognition particle subunit SRP68); B4U79_12558 (Signal recognition particle 19 kDa protein-like protein); B4U79_08684 (Signal recognition particle 14 kD protein-like protein); B4U79_01044 (Signal recognition particle subunit SRP72) -> Signal recognition particle
